# NELFCD
Organism: Homo sapiens
Evidence: text mining, prediction, high-throughput screens or automatic expansion of pathway diagrams; not curated as such by hand
Identifier: Q8IXH7
Protein name: Negative elongation factor C/D

Text-mined or predicted regulation:
1. AR (Androgen receptor) induces transcription of NELFCD [ExTRI; PMID 20069563]
2. Transcription factors without a cited paper, each regulates transcription of NELFCD: CBX2, SMAD5, ZBTB11 [ReMap, DoRothEA confidence D]; CEBPA, CTCF, E2F4, EGR1, ETS1, FOXA1, MITF, TFAP2C [PAZAR, DoRothEA confidence D]; MBD1 [ARACNe-GTEx, ReMap, DoRothEA confidence C]; TCF4 [ENCODE-proximal]